Fatty Acid Metabolism in Acinetobacter harbinensis HITLi 7
Subsystem of EMBL GEMs Acinetobacter harbinensis HITLi 7, a genome-scale metabolic model of Acinetobacter harbinensis HITLi 7. It holds 5 reactions and 3 genes.
The model file names no subsystems; reactions are grouped by the subsystem or pathway that their identifiers have in BiGG, VMH, KEGG or MetaCyc, so a group may be only a fragment of its pathway.

reaction | equation | compartment | EC | gene rule | PMID
DESAT16: Palmitoyl CoA desaturase  n C160CoA   n C161CoA | H+ + NADPH + O2 + Palmitoyl-CoA (n-C16:0CoA) -> 2 H2O + Hexadecenoyl-CoA (n-C16:1CoA) + NADP+ | cytosol | 1.14.19.1 | WP_039622736.1 or WP_039623614.1 | -
DESAT18: Stearoyl CoA desaturase  n C180CoA   n C181CoA | H+ + NADPH + O2 + Stearoyl-CoA (n-C18:0CoA) -> 2 H2O + NADP+ + Octadecenoyl-CoA (n-C18:1CoA) | cytosol | 1.14.19.1 | WP_039623614.1 | -
MCD: Malonyl-CoA Decarboxylase cytoplasmic | H+ + Malonyl-CoA -> Acetyl-CoA + CO2 | cytosol | 4.1.1.9 | WP_039624099.1 | -
PLCD | H2O + Phosphatidyl 1D myo inositol -> 1,2-Diacyl-sn-glycerol (dihexadecanoyl, n-C16:0) + H+ + 1D-myo-Inositol 1-phosphate | cytosol | - | - | -
PLIPA1E160 | H2O + Phosphatidylethanolamine (dihexadecanoyl, n-C16:0) -> 2-Acyl-sn-glycero-3-phosphoethanolamine (n-C16:0) + H+ + Hexadecanoate (n-C16:0) | cytosol | 3.1.1.32 | - | -

Genes: WP_039622736.1, WP_039623614.1, WP_039624099.1